# Protein modification > glycosylation > N-linked glycosylation > dolichol-phosphate-linked oligosaccharide precursor assembly > ALG13-ALG14 UDP-N-acetylglucosamine transferase heterodimer

Organism: Brassica napus
Source: MapMan bin assignment (PLAZA 5.0)

Protein modification > glycosylation > N-linked glycosylation > dolichol-phosphate-linked oligosaccharide precursor assembly > ALG13-ALG14 UDP-N-acetylglucosamine transferase heterodimer > catalytic component ALG13 (2):
- A01p20570
- C01p25870

Protein modification > glycosylation > N-linked glycosylation > dolichol-phosphate-linked oligosaccharide precursor assembly > ALG13-ALG14 UDP-N-acetylglucosamine transferase heterodimer > membrane-anchor component ALG14 (5):
A01p10190, A03p51120, A08p13600, C01p12010, C07p49550

Identifier: 18.1.1.4.2
Parent bin: Protein modification > glycosylation > N-linked glycosylation > dolichol-phosphate-linked oligosaccharide precursor assembly
Child terms with annotated genes: Protein modification > glycosylation > N-linked glycosylation > dolichol-phosphate-linked oligosaccharide precursor assembly > ALG13-ALG14 UDP-N-acetylglucosamine transferase heterodimer > catalytic component ALG13 (2); Protein modification > glycosylation > N-linked glycosylation > dolichol-phosphate-linked oligosaccharide precursor assembly > ALG13-ALG14 UDP-N-acetylglucosamine transferase heterodimer > membrane-anchor component ALG14 (5)
